Chromatin organisation > DNA methylation > RNA-directed DNA methylation (RdDM) pathway > siRNA-integrating factor (AGO)
Oryza sativa Japonica Group, MapMan bin assignment (MapMan store resource 541)

Identifier: 12.5.1.13
Parent bin: Chromatin organisation > DNA methylation > RNA-directed DNA methylation (RdDM) pathway

Genes assigned to this bin (3):
- LOC4324438 (protein argonaute 4A-like)
- LOC4335025 (protein argonaute 4B-like)
- LOC_Os07g16224
